Entner-Doudoroff pathway in Novosphingobium chloroacetimidivorans

Class: Carbohydrate metabolism. Proteins placed by automatic annotation (unreviewed entries).

Member: phosphogluconate dehydratase (EC 4.2.1.12). Genes: edd (HNO88_002842, A0A7W7KC68)
  6-phospho-D-gluconate = 2-dehydro-3-deoxy-6-phospho-D-gluconate + H2O [RHEA:17277]
